Path2Models BMID000000141403: Carbon fixation pathways in prokaryotes
Organism: Burkholderia ambifaria (strain MC40-6)
30 reactions and 115 genes.
The model assigns no subsystems; reactions are grouped by the KEGG pathway of their KEGG reaction, so a group may be only a fragment of its pathway. Arrows are two-way because the pipeline did not curate directions.

- ADP + phosphate + succinyl-CoA(5-) <-> CoA + succinate(2-) + ATP in the intracellular. Succinate:CoA ligase (ADP-forming) (EC 6.2.1.4, 6.2.1.5), encoded by BamMC406_2569 or BamMC406_2570.
- H(+) + succinate(2-) + FAD <-> H(+) + FADH2 + fumarate(2-) in the intracellular. Succinate:(acceptor) oxidoreductase (EC 1.3.5.1, 1.3.99.1), encoded by BamMC406_3827 or BamMC406_3828 or BamMC406_3829 or BamMC406_3830.
- H2O + fumarate(2-) <-> (S)-malate in the intracellular. (S)-malate hydro-lyase (fumarate-forming) (EC 4.2.1.2), encoded by BamMC406_0970 or BamMC406_2112 or MetaCyc_GH38_1001_MONOMER.
- H(+) + NADH(2-) + oxaloacetate <-> NAD(+) + (S)-malate in the intracellular. (S)-malate:NAD+ oxidoreductase (EC 1.1.1.299, 1.1.1.37, 1.1.1.38), encoded by BamMC406_3825 or BamMC406_4642 or MetaCyc_GH38_1942_MONOMER.
- succinyl-CoA(5-) + (S)-malate <-> (S)-malyl-CoA + succinate(2-) in the intracellular. succinyl-CoA:malate CoA-transferase (EC 2.8.3.-), encoded by BamMC406_2569 or BamMC406_2570.
- H(+) + NADH(2-) + acetoacetyl-CoA(4-) <-> (S)-3-hydroxybutanoyl-CoA(4-) + NAD(+) in the intracellular. (S)-3-Hydroxybutanoyl-CoA:NAD+ oxidoreductase (EC 1.1.1.157, 1.1.1.211, 1.1.1.35), encoded by BamMC406_1824 or BamMC406_2638 or BamMC406_2796 or BamMC406_3533 or BamMC406_4423 or BamMC406_4978 or BamMC406_5530.
- H2O + crotonoyl-CoA(4-) <-> (S)-3-hydroxybutanoyl-CoA(4-) in the intracellular. (S)-3-Hydroxybutanoyl-CoA hydro-lyase (EC 4.2.1.-, 4.2.1.116, 4.2.1.17, 4.2.1.55), encoded by BamMC406_0474 or BamMC406_2823 or MetaCyc_GH38_6131_MONOMER or MetaCyc_GH38_3537_MONOMER or MetaCyc_GH38_4051_MONOMER or MetaCyc_GH38_4498_MONOMER or MetaCyc_GH38_4976_MONOMER or MetaCyc_GH38_4977_MONOMER or MetaCyc_GH38_5197_MONOMER or MetaCyc_GH38_486_MONOMER or MetaCyc_GH38_489_MONOMER or MetaCyc_GH38_2209_MONOMER or MetaCyc_GH38_2707_MONOMER or MetaCyc_GH38_2895_MONOMER.
- H(+) + NADH(2-) + (6R)-5,10-methylenetetrahydrofolate <-> 5-methyltetrahydrofolate(2-) + NAD(+) in the intracellular. 5-methyltetrahydrofolate:NAD+ oxidoreductase (EC 1.5.1.20), encoded by BamMC406_0201 or MetaCyc_GH38_206_MONOMER.
- H2O + cis-aconitate(3-) <-> isocitrate(3-) in the intracellular. isocitrate hydro-lyase (cis-aconitate-forming) (EC 4.2.1.3), encoded by BamMC406_3821 or BamMC406_5387 or BamMC406_6450.
- CO(2) + 2-oxoglutarate + NADPH <-> NADP(+) + isocitrate(3-) in the intracellular. Isocitrate:NADP+ oxidoreductase (decarboxylating) (EC 1.1.1.42), encoded by BamMC406_2442 or BamMC406_2443.
- H(+) + 3-oxopropanoate + NADPH <-> NADP(+) + 3-hydroxypropanoate in the intracellular. 3-hydroxypropionate:NADP+ oxidoreductase (EC 1.1.1.-, 1.1.1.298), encoded by BamMC406_0699 or MetaCyc_GH38_722_MONOMER.
- H(+) + malonyl-CoA(5-) + NADPH <-> CoA + 3-oxopropanoate + NADP(+) in the intracellular. 3-oxopropanoate:NADP+ oxidoreductase (CoA-malonylating) (EC 1.2.1.-, 1.2.1.18, 1.2.1.75), encoded by BamMC406_1351 or BamMC406_3949 or BamMC406_4204 or BamMC406_4812 or BamMC406_4902.
- (6R)-5,10-methylenetetrahydrofolate + NADP(+) <-> (6R)-5,10-methenyltetrahydrofolate + NADPH in the intracellular. 5,10-methylenetetrahydrofolate:NADP+ oxidoreductase (EC 1.5.1.5), encoded by BamMC406_2050 or MetaCyc_GH38_2107_MONOMER.
- H2O + (6R)-5,10-methenyltetrahydrofolate <-> H(+) + 10-formyltetrahydrofolate(2-) in the intracellular. 5,10-Methenyltetrahydrofolate 5-hydrolase (decyclizing) (EC 3.5.4.9, 6.3.4.3), encoded by BamMC406_2050 or MetaCyc_GH38_2107_MONOMER.
- ATP + formate + (6S)-5,6,7,8-tetrahydrofolate <-> 10-formyltetrahydrofolate(2-) + ADP + phosphate in the intracellular. Formate:tetrahydrofolate ligase (ADP-forming) (EC 3.5.4.9, 6.3.4.3), encoded by BamMC406_0610 or BamMC406_2238 or BamMC406_2428 or MetaCyc_GH38_2107_MONOMER.
- formate + NADP(+) <-> CO(2) + NADPH in the intracellular. formate:NADP+ oxidoreductase (EC 1.2.1.2, 1.2.1.43), encoded by BamMC406_0906 or BamMC406_0907 or BamMC406_0908 or BamMC406_0909 or BamMC406_3878 or BamMC406_3879 or BamMC406_3880 or BamMC406_3881 or BamMC406_4617 or MetaCyc_GH38_3956_MONOMER or MetaCyc_GH38_3957_MONOMER or MetaCyc_GH38_4694_MONOMER or MetaCyc_GH38_936_MONOMER or MetaCyc_GH38_937_MONOMER.
- H(+) + oxaloacetate + phosphate <-> CO(2) + H2O + phosphoenolpyruvate in the intracellular. phosphate:oxaloacetate carboxy-lyase (adding phosphate;phosphoenolpyruvate-forming) (EC 4.1.1.31), encoded by BamMC406_2335 or BamMC406_4337.
- H(+) + CO(2) + reduced ferredoxin + acetyl-CoA(4-) <-> CoA + oxidized ferredoxin + pyruvate in the intracellular. pyruvate:ferredoxin 2-oxidoreductase (CoA-acetylating) (EC 1.2.7.-, 1.2.7.1), encoded by BamMC406_1137 or BamMC406_1432 or BamMC406_1748 or BamMC406_1749 or BamMC406_1750 or BamMC406_2045 or BamMC406_2046 or BamMC406_2047 or BamMC406_3310.
- 2 H(+) + CO(2) + 2 reduced ferredoxin + succinyl-CoA(5-) <-> CoA + 2 oxidized ferredoxin + 2-oxoglutarate in the intracellular. 2-oxoglutarate:ferredoxin oxidoreductase (decarboxylating) (EC 1.2.7.3), encoded by BamMC406_1137 or BamMC406_1430 or BamMC406_1431 or BamMC406_1432 or BamMC406_2045.
- pyruvate + ATP + bicarbonate <-> H(+) + oxaloacetate + ADP + phosphate in the intracellular. Pyruvate:carbon-dioxide ligase (ADP-forming) (EC 6.4.1.1), encoded by BamMC406_5521 or MetaCyc_GH38_5604_MONOMER.
- CoA + citrate + ATP <-> acetyl-CoA(4-) + oxaloacetate + ADP + phosphate in the intracellular. acetyl-CoA:oxaloacetate C-acetyltransferase [(pro-S)-carboxymethyl-forming, ADP-phosphorylating] (EC 2.3.3.8, 4.1.3.6), encoded by BamMC406_2452 or BamMC406_3832 or BamMC406_6077 or BamMC406_3824 or BamMC406_5950.
- diphosphate(3-) + AMP + acetyl-CoA(4-) <-> CoA + acetate + ATP in the intracellular. Acetate:CoA ligase (AMP-forming) (EC 6.2.1.1), encoded by BamMC406_1226 or BamMC406_2109 or BamMC406_4903 or BamMC406_5727 or BamMC406_5891 or MetaCyc_GH38_5979_MONOMER or MetaCyc_GH38_2169_MONOMER.
- acetyl phosphate(2-) + ADP <-> acetate + ATP in the intracellular. ATP:acetate phosphotransferase (EC 2.7.2.1, 2.7.2.15), encoded by BamMC406_4284 or MetaCyc_GH38_4361_MONOMER.
- CoA + acetoacetyl-CoA(4-) <-> 2 acetyl-CoA(4-) in the intracellular. Acetyl-CoA:acetyl-CoA C-acetyltransferase (EC 2.3.1.16, 2.3.1.9), encoded by BamMC406_0472 or BamMC406_1701 or BamMC406_1822 or BamMC406_2691 or BamMC406_5531 or BamMC406_5725.
- H(+) + malonyl-CoA(5-) + ADP + phosphate <-> acetyl-CoA(4-) + ATP + bicarbonate in the intracellular. Acetyl-CoA:carbon-dioxide ligase (ADP-forming) (EC 6.4.1.2), encoded by BamMC406_0530 or BamMC406_0531 or BamMC406_1981 or BamMC406_3856.
- CoA + acetyl phosphate(2-) <-> acetyl-CoA(4-) + phosphate in the intracellular. acetyl-CoA:phosphate acetyltransferase (EC 2.3.1.8), encoded by BamMC406_4289 or MetaCyc_GH38_6851_MONOMER.
- H2O + pyruvate + ATP <-> 2 H(+) + AMP + phosphoenolpyruvate + phosphate in the intracellular. ATP:pyruvate,water phosphotransferase (EC 2.7.9.2), encoded by BamMC406_1904 or BamMC406_2547 or BamMC406_5259 or MetaCyc_GH38_1953_MONOMER.
- H2O + cis-aconitate(3-) <-> citrate in the intracellular. citrate hydro-lyase (cis-aconitate-forming) (EC 4.2.1.3, 4.2.1.4), encoded by BamMC406_3821 or BamMC406_5387 or BamMC406_6450 or MetaCyc_GH38_6537_MONOMER or MetaCyc_GH38_3897_MONOMER or MetaCyc_GH38_5470_MONOMER.
- H2O + acryloyl-CoA(4-) <-> 3-hydroxypropanoyl-CoA(4-) in the intracellular. 3-Hydroxypropionyl-CoA hydro-lyase (EC 4.2.1.116, 4.2.1.17), encoded by BamMC406_0474 or BamMC406_2823 or MetaCyc_GH38_489_MONOMER.
- (3S)-citramalyl-CoA(5-) <-> mesaconyl-C4-CoA + H2O in the intracellular. (3S)-citramalyl-CoA hydro-lyase (mesaconyl-C4-CoA-forming), encoded by BamMC406_5975.